Organism: Proteus mirabilis HI4320. Proteins placed by automatic annotation (unreviewed entries).

Member: long-chain-acyl-CoA dehydrogenase (EC 1.3.8.8); medium-chain acyl-CoA dehydrogenase (EC 1.3.8.7). Genes: fadE (PMI0348, B4EUT0)
  a long-chain 2,3-saturated fatty acyl-CoA + oxidized [electron-transfer flavoprotein] + H(+) = a long-chain (2E)-enoyl-CoA + reduced [electron-transfer flavoprotein] [RHEA:17721]
  a medium-chain 2,3-saturated fatty acyl-CoA + oxidized [electron-transfer flavoprotein] + H(+) = a medium-chain (2E)-enoyl-CoA + reduced [electron-transfer flavoprotein] [RHEA:14477]
Member: acetyl-CoA C-acyltransferase (EC 2.3.1.16). Genes: fadI (PMI1808, B4EZH5)
  an acyl-CoA + acetyl-CoA = a 3-oxoacyl-CoA + CoA [RHEA:21564]
Member: 3-hydroxyacyl-CoA dehydrogenase (EC 1.1.1.35). Genes: fadB (PMI3550, B4EWE2), fadJ (PMI1807, B4EZH4)
  a (3S)-3-hydroxyacyl-CoA + NAD(+) = a 3-oxoacyl-CoA + NADH + H(+) [RHEA:22432]

Pathway: fatty acid beta-oxidation (lipid metabolism) in Proteus mirabilis HI4320.
